Pathway: Pantothenate and CoA biosynthesis - Aeromonas bestiarum
KEGG pathway abes00770
Organism: Aeromonas bestiarum (Prokaryotes > Bacteria > other Gammaproteobacteria > Aeromonas)
Projected from a reference pathway through KEGG orthologs, so not all of it need apply to this organism.
Class: Metabolism > Metabolism of cofactors and vitamins

Coenzyme A biosynthesis, pantothenate => CoA (module M00120, complete in this genome)
Step 1: Pantothenate => D-4'-Phosphopantothenate. ATP + Pantothenate <=> ADP + D-4'-Phosphopantothenate (R03018, EC 2.7.1.33). Catalysed by type I pantothenate kinase: IU367_20405.
Step 2: D-4'-Phosphopantothenate => (R)-4'-Phosphopantothenoyl-L-cysteine. CTP + D-4'-Phosphopantothenate + L-Cysteine <=> CMP + Diphosphate + (R)-4'-Phosphopantothenoyl-L-cysteine (R04231, EC 6.3.2.5). Catalysed by phosphopantothenoylcysteine decarboxylase / phosphopantothenate---cysteine ligase: coaBC (IU367_00445).
Step 3: (R)-4'-Phosphopantothenoyl-L-cysteine => Pantetheine 4'-phosphate. (R)-4'-Phosphopantothenoyl-L-cysteine <=> Pantetheine 4'-phosphate + CO2 (R03269, EC 4.1.1.36). Catalysed by phosphopantothenoylcysteine decarboxylase / phosphopantothenate---cysteine ligase: coaBC.
Step 4: Pantetheine 4'-phosphate <=> Dephospho-CoA. ATP + Pantetheine 4'-phosphate <=> Diphosphate + Dephospho-CoA (R03035, EC 2.7.7.3). Catalysed by pantetheine-phosphate adenylyltransferase: coaD (IU367_00480).
Step 5: Dephospho-CoA => CoA. ATP + Dephospho-CoA <=> ADP + CoA (R00130, EC 2.7.1.24). Catalysed by dephospho-CoA kinase: coaE (IU367_19555).

Pantothenate biosynthesis, valine/L-aspartate => pantothenate (module M00119, partly present)
Step 1: L-Valine <=> 3-Methyl-2-oxobutanoic acid. L-Valine + 2-Oxoglutarate <=> 3-Methyl-2-oxobutanoic acid + L-Glutamate (R01214, EC 2.6.1.42). Catalysed by branched-chain amino acid aminotransferase: IU367_21055.
Step 2: 3-Methyl-2-oxobutanoic acid => 2-Dehydropantoate. 5,10-Methylenetetrahydrofolate + 3-Methyl-2-oxobutanoic acid + H2O <=> Tetrahydrofolate + 2-Dehydropantoate (R01226, EC 2.1.2.11). Catalysed by 3-methyl-2-oxobutanoate hydroxymethyltransferase: panB (IU367_03775).
Step 3: 2-Dehydropantoate <=> (R)-Pantoate. (R)-Pantoate + NADP+ <=> 2-Dehydropantoate + NADPH + H+ (R02472, EC 1.1.1.169). Catalysed by 2-dehydropantoate 2-reductase: IU367_16335.
Step 4: New starting compound: L-Aspartate => beta-Alanine. Reaction R00489. No gene is listed for this step.
Step 5: (R)-Pantoate + beta-Alanine => Pantothenate. ATP + (R)-Pantoate + beta-Alanine <=> AMP + Diphosphate + Pantothenate (R02473, EC 6.3.2.1). Catalysed by pantoate--beta-alanine ligase: panC (IU367_03770).

Further reactions
  Pantetheine 4'-phosphate <=> Dephospho-CoA. Dephospho-CoA + H2O <=> Pantetheine 4'-phosphate + AMP (R03036, EC 3.6.1.9). Catalysed by nucleoside triphosphate diphosphatase: mazG (IU367_17645).
  CoA + Apo-[acyl-carrier protein] => Acyl-carrier protein + Adenosine 3',5'-bisphosphate. CoA + Apo-[acyl-carrier protein] <=> Adenosine 3',5'-bisphosphate + Acyl-carrier protein (R01625, EC 2.7.8.-). Catalysed by 4'-phosphopantetheinyl transferase: IU367_15395.
  Acyl-carrier protein => Pantetheine 4'-phosphate + Apo-[acyl-carrier protein]. Acyl-carrier protein + H2O <=> Pantetheine 4'-phosphate + Apo-[acyl-carrier protein] (R01623, EC 3.1.4.14). Catalysed by acyl carrier protein phosphodiesterase: IU367_13550.
  Pyruvate => (S)-2-Acetolactate. (S)-2-Acetolactate + CO2 <=> 2 Pyruvate (R00226, EC 2.2.1.6). Catalysed by acetolactate synthase I/II/III large subunit: IU367_03990, alsS (IU367_16345), IU367_21065; acetolactate synthase I/III small subunit: ilvN (IU367_03995); acetolactate synthase II small subunit: ilvM (IU367_21060).
  (S)-2-Acetolactate => (R)-2,3-Dihydroxy-3-methylbutanoate. (R)-2,3-Dihydroxy-3-methylbutanoate + NADP+ <=> (S)-2-Acetolactate + NADPH + H+ (R04439, EC 1.1.1.86). Catalysed by ketol-acid reductoisomerase: ilvC (IU367_00415).
  (R)-2,3-Dihydroxy-3-methylbutanoate => 3-Methyl-2-oxobutanoic acid. (R)-2,3-Dihydroxy-3-methylbutanoate <=> 3-Methyl-2-oxobutanoic acid + H2O (R04441, EC 4.2.1.9). Catalysed by dihydroxy-acid dehydratase: ilvD (IU367_21050).
  5,6-Dihydrouracil => 3-Ureidopropionate. 5,6-Dihydrouracil + H2O <=> 3-Ureidopropionate (R02269, EC 3.5.2.2). Catalysed by dihydropyrimidinase: hydA (IU367_11460).
  Pantetheine => Pantetheine 4'-phosphate. ATP + Pantetheine <=> ADP + Pantetheine 4'-phosphate (R02971, EC 2.7.1.33). Catalysed by type I pantothenate kinase: IU367_20405.
  N-((R)-Pantothenoyl)-L-cysteine => (R)-4'-Phosphopantothenoyl-L-cysteine. ATP + N-((R)-Pantothenoyl)-L-cysteine <=> ADP + (R)-4'-Phosphopantothenoyl-L-cysteine (R04391, EC 2.7.1.33). Catalysed by type I pantothenate kinase: IU367_20405.

Modules complete in this genome
  Valine/isoleucine biosynthesis, pyruvate => valine / 2-oxobutanoate => isoleucine (M00019)
  Coenzyme A biosynthesis, pantothenate => CoA (M00120)
